Os01g0160200
Organism: Oryza sativa Japonica Group

Receptors in cell-cell communication lists:
1. C7J409: listed by PlantPhoneDB; from orthologs
2. Os01g0364100: listed by PlantPhoneDB; from orthologs
3. Os02g0111600: listed by PlantPhoneDB; from orthologs
4. Os02g0807800: listed by PlantPhoneDB; from orthologs
5. Os03g0225700: listed by PlantPhoneDB; from orthologs
6. Os06g0170100: listed by PlantPhoneDB; from orthologs
7. Os06g0705200: listed by PlantPhoneDB; from orthologs
8. Os09g0561600: listed by PlantPhoneDB; from orthologs
9. Os09g0562600: listed by PlantPhoneDB; from orthologs
10. Q0DJ78: listed by PlantPhoneDB; from orthologs
11. Q0J111: listed by PlantPhoneDB; from orthologs
12. Q0J4N7: listed by PlantPhoneDB; from orthologs
13. Q0J9H6: listed by PlantPhoneDB; from orthologs
14. Q5VSC1: listed by PlantPhoneDB; from orthologs
15. Q5W6V9: listed by PlantPhoneDB; from orthologs
16. Q5Z8A9: listed by PlantPhoneDB; from orthologs
17. Q5Z8U0: listed by PlantPhoneDB; from orthologs
18. Q653C0: listed by PlantPhoneDB; from orthologs
19. Q653D0: listed by PlantPhoneDB; from orthologs
20. Q653D1: listed by PlantPhoneDB; from orthologs
21. Q6K1S9: listed by PlantPhoneDB; from orthologs
22. Q6K4J3: listed by PlantPhoneDB; from orthologs
23. Q6Z8Y6: listed by PlantPhoneDB; from orthologs
24. Q6ZK05: listed by PlantPhoneDB; from orthologs
25. Q6ZK06: listed by PlantPhoneDB; from orthologs
26. Q7XKV8: listed by PlantPhoneDB; from orthologs
27. Q7XMP2: listed by PlantPhoneDB; from orthologs
28. Q84SY9: listed by PlantPhoneDB; from orthologs